Pathway: Lysine biosynthesis - Agreia sp. COWG
KEGG pathway agx00300
Organism: Agreia sp. COWG (Prokaryotes > Bacteria > Actinomycetota > Agreia)
Genes are placed on KEGG's reference pathway by orthology. The organism may not use every step.
Class: Metabolism > Amino acid metabolism

Lysine biosynthesis, succinyl-DAP pathway, aspartate => lysine (module M00016, complete in this genome):
1. L-Aspartate => 4-Phospho-L-aspartate. ATP + L-Aspartate <=> ADP + 4-Phospho-L-aspartate (R00480, EC 2.7.2.4). Catalysed by aspartate kinase: ask (AGREI_0722).
2. 4-Phospho-L-aspartate => L-Aspartate 4-semialdehyde. L-Aspartate 4-semialdehyde + Orthophosphate + NADP+ <=> 4-Phospho-L-aspartate + NADPH + H+ (R02291, EC 1.2.1.11). Catalysed by aspartate-semialdehyde dehydrogenase: asd (AGREI_0723).
3. L-Aspartate 4-semialdehyde => (2S,4S)-4-Hydroxy-2,3,4,5-tetrahydrodipicolinate. L-Aspartate 4-semialdehyde + Pyruvate <=> (2S,4S)-4-Hydroxy-2,3,4,5-tetrahydrodipicolinate + H2O (R10147, EC 4.3.3.7). Catalysed by 4-hydroxy-tetrahydrodipicolinate synthase: dapA (AGREI_1300).
4. (2S,4S)-4-Hydroxy-2,3,4,5-tetrahydrodipicolinate => 2,3,4,5-Tetrahydrodipicolinate. 2,3,4,5-Tetrahydrodipicolinate + NAD+ + H2O <=> (2S,4S)-4-Hydroxy-2,3,4,5-tetrahydrodipicolinate + NADH + H+ (R04198, EC 1.17.1.8). Catalysed by 4-hydroxy-tetrahydrodipicolinate reductase: dapB (AGREI_1765). Alternatively: 2,3,4,5-Tetrahydrodipicolinate + NADP+ + H2O <=> (2S,4S)-4-Hydroxy-2,3,4,5-tetrahydrodipicolinate + NADPH + H+ (R04199, EC 1.17.1.8). Catalysed by 4-hydroxy-tetrahydrodipicolinate reductase: dapB.
5. 2,3,4,5-Tetrahydrodipicolinate => N-Succinyl-2-L-amino-6-oxoheptanedioate. Succinyl-CoA + 2,3,4,5-Tetrahydrodipicolinate + H2O <=> CoA + N-Succinyl-2-L-amino-6-oxoheptanedioate (R04365, EC 2.3.1.117). Catalysed by 2,3,4,5-tetrahydropyridine-2,6-dicarboxylate N-succinyltransferase: dapD (AGREI_2037).
6. N-Succinyl-2-L-amino-6-oxoheptanedioate <=> N-Succinyl-LL-2,6-diaminoheptanedioate. N-Succinyl-LL-2,6-diaminoheptanedioate + 2-Oxoglutarate <=> N-Succinyl-2-L-amino-6-oxoheptanedioate + L-Glutamate (R04475, EC 2.6.1.17). Catalysed by acetylornithine/N-succinyldiaminopimelate aminotransferase: argD (AGREI_1337); N-succinyldiaminopimelate aminotransferase: dapC (AGREI_1976).
7. N-Succinyl-LL-2,6-diaminoheptanedioate => LL-2,6-Diaminoheptanedioate. N-Succinyl-LL-2,6-diaminoheptanedioate + H2O <=> Succinate + LL-2,6-Diaminoheptanedioate (R02734, EC 3.5.1.18). Catalysed by succinyl-diaminopimelate desuccinylase: dapE (AGREI_2036).
8. LL-2,6-Diaminoheptanedioate <=> meso-2,6-Diaminoheptanedioate (R02735, EC 5.1.1.7). Catalysed by diaminopimelate epimerase: dapF (AGREI_1313).
9. meso-2,6-Diaminoheptanedioate => L-Lysine. meso-2,6-Diaminoheptanedioate <=> L-Lysine + CO2 (R00451, EC 4.1.1.20). Catalysed by diaminopimelate decarboxylase: lysA (AGREI_1866).

Further reactions:
2-Oxoadipate <=> L-2-Aminoadipate. L-2-Aminoadipate + 2-Oxoglutarate <=> 2-Oxoadipate + L-Glutamate (R01939, EC 2.6.1.39). Catalysed by 2-aminoadipate transaminase: AGREI_3423.
meso-2,6-Diaminoheptanedioate => UDP-N-acetylmuramoyl-L-alanyl-gamma-D-glutamyl-meso-2,6-diaminopimelate. ATP + UDP-N-acetylmuramoyl-L-alanyl-D-glutamate + meso-2,6-Diaminoheptanedioate <=> ADP + Orthophosphate + UDP-N-acetylmuramoyl-L-alanyl-gamma-D-glutamyl-meso-2,6-diaminopimelate (R02788, EC 6.3.2.13). Catalysed by UDP-N-acetylmuramoyl-L-alanyl-D-glutamate--2,6-diaminopimelate ligase: murE (AGREI_1434).
UDP-N-acetylmuramoyl-L-alanyl-gamma-D-glutamyl-meso-2,6-diaminopimelate => UDP-N-acetylmuramoyl-L-alanyl-D-glutamyl-6-carboxy-L-lysyl-D-alanyl-D-alanine. ATP + UDP-N-acetylmuramoyl-L-alanyl-gamma-D-glutamyl-meso-2,6-diaminopimelate + D-Alanyl-D-alanine <=> ADP + Orthophosphate + UDP-N-acetylmuramoyl-L-alanyl-D-glutamyl-6-carboxy-L-lysyl-D-alanyl-D-alanine (R04617, EC 6.3.2.10). Catalysed by UDP-N-acetylmuramoyl-tripeptide--D-alanyl-D-alanine ligase: murF (AGREI_1435).
L-Homoserine <=> L-Aspartate 4-semialdehyde. L-Homoserine + NAD+ <=> L-Aspartate 4-semialdehyde + NADH + H+ (R01773, EC 1.1.1.3). Catalysed by homoserine dehydrogenase: hom (AGREI_1865).
L-Homoserine <=> L-Aspartate 4-semialdehyde. L-Homoserine + NADP+ <=> L-Aspartate 4-semialdehyde + NADPH + H+ (R01775, EC 1.1.1.3). Catalysed by homoserine dehydrogenase: hom.

Modules complete in this genome:
Lysine biosynthesis, succinyl-DAP pathway, aspartate => lysine (M00016)
